A KEGG organism pathway
Organism: Vibrio iocasae (Prokaryotes > Bacteria > other Gammaproteobacteria > Vibrio)
The steps and any description are KEGG's general ones. This genome's genes are matched to them by orthology.
Only part of this genome's gene assignments is listed here.

Reaction sequence 1
1) GTP => Formamidopyrimidine nucleoside triphosphate. GTP + H2O <=> Formamidopyrimidine nucleoside triphosphate (R00428, EC 3.5.4.16). Catalysed by GTP cyclohydrolase IA: folE (SNR28_04055), folE (SNR28_08805).
2) Formamidopyrimidine nucleoside triphosphate => 2,5-Diaminopyrimidine nucleoside triphosphate. Formamidopyrimidine nucleoside triphosphate + H2O <=> 2,5-Diaminopyrimidine nucleoside triphosphate + Formate (R05046, EC 3.5.4.16). Catalysed by GTP cyclohydrolase IA: folE.
3) 2,5-Diaminopyrimidine nucleoside triphosphate <=> 2,5-Diamino-6-(5'-triphosphoryl-3',4'-trihydroxy-2'-oxopentyl)-amino-4-oxopyrimidine (R05048, EC 3.5.4.16). Catalysed by GTP cyclohydrolase IA: folE.
4) 2,5-Diamino-6-(5'-triphosphoryl-3',4'-trihydroxy-2'-oxopentyl)-amino-4-oxopyrimidine => 7,8-Dihydroneopterin 3'-triphosphate. 7,8-Dihydroneopterin 3'-triphosphate + H2O <=> 2,5-Diamino-6-(5'-triphosphoryl-3',4'-trihydroxy-2'-oxopentyl)-amino-4-oxopyrimidine (R04639, EC 3.5.4.16). Catalysed by GTP cyclohydrolase IA: folE.
5) 7,8-Dihydroneopterin 3'-triphosphate => 6-Carboxy-5,6,7,8-tetrahydropterin. 7,8-Dihydroneopterin 3'-triphosphate + H2O <=> 6-Carboxy-5,6,7,8-tetrahydropterin + Acetaldehyde + Triphosphate (R09959, EC 4.1.2.50). Catalysed by 6-pyruvoyltetrahydropterin/6-carboxytetrahydropterin synthase: queD (SNR28_11425).
6) 6-Carboxy-5,6,7,8-tetrahydropterin => 7-Carboxy-7-carbaguanine. 6-Carboxy-5,6,7,8-tetrahydropterin <=> 7-Carboxy-7-carbaguanine + Ammonia (R10002, EC 4.3.99.3). Catalysed by 7-carboxy-7-deazaguanine synthase: queE (SNR28_16320).
7) 7-Carboxy-7-carbaguanine => 7-Cyano-7-carbaguanine. 2 ATP + Ammonia + 7-Carboxy-7-carbaguanine <=> 2 AMP + 2 Diphosphate + 7-Cyano-7-carbaguanine (R09978, EC 6.3.4.20). Catalysed by 7-cyano-7-deazaguanine synthase: queC (SNR28_18040).
8) 7-Cyano-7-carbaguanine => 7-Aminomethyl-7-carbaguanine. 7-Aminomethyl-7-carbaguanine + 2 NADP+ <=> 7-Cyano-7-carbaguanine + 2 NADPH + 2 H+ (R07605, EC 1.7.1.13). Catalysed by 7-cyano-7-deazaguanine reductase: queF (SNR28_22780).

Reaction sequence 2 (genes listed for only part of it)
1) GTP => Formamidopyrimidine nucleoside triphosphate. Reaction R00428 (folE), as in step 1 of reaction sequence 1.
2) Formamidopyrimidine nucleoside triphosphate => 2,5-Diaminopyrimidine nucleoside triphosphate. Reaction R05046 (folE), as in step 2 of reaction sequence 1.
3) 2,5-Diaminopyrimidine nucleoside triphosphate => 2,5-Diamino-6-(5'-triphosphoryl-3',4'-trihydroxy-2'-oxopentyl)-amino-4-oxopyrimidine. Reaction R05048 (folE), as in step 3 of reaction sequence 1.
4) 2,5-Diamino-6-(5'-triphosphoryl-3',4'-trihydroxy-2'-oxopentyl)-amino-4-oxopyrimidine => 7,8-Dihydroneopterin 3'-triphosphate. Reaction R04639 (folE), as in step 4 of reaction sequence 1.
5) 7,8-Dihydroneopterin 3'-triphosphate => Dihydroneopterin phosphate. Reaction R04638.
6) Dihydroneopterin phosphate => 7,8-Dihydroneopterin. Reaction R04621.
7) 7,8-Dihydroneopterin => 6-(Hydroxymethyl)-7,8-dihydropterin. 7,8-Dihydroneopterin <=> Glycolaldehyde + 6-(Hydroxymethyl)-7,8-dihydropterin (R03504, EC 4.1.2.25). Catalysed by 7,8-dihydroneopterin aldolase/epimerase/oxygenase: folB (SNR28_24095).
8) 6-(Hydroxymethyl)-7,8-dihydropterin => 6-Hydroxymethyl-7,8-dihydropterin diphosphate. ATP + 6-(Hydroxymethyl)-7,8-dihydropterin <=> AMP + 6-Hydroxymethyl-7,8-dihydropterin diphosphate (R03503, EC 2.7.6.3). Catalysed by 2-amino-4-hydroxy-6-hydroxymethyldihydropteridine diphosphokinase: folK (SNR28_23315), folK (SNR28_24090).
9) From the product of step 7: 6-(Hydroxymethyl)-7,8-dihydropterin => Dihydropteroate. 6-(Hydroxymethyl)-7,8-dihydropterin + 4-Aminobenzoate <=> Dihydropteroate + H2O (R03066, EC 2.5.1.15). Catalysed by dihydropteroate synthase: folP (SNR28_23065).
10) From the product of step 8: 6-Hydroxymethyl-7,8-dihydropterin diphosphate => Dihydropteroate. 6-Hydroxymethyl-7,8-dihydropterin diphosphate + 4-Aminobenzoate <=> Diphosphate + Dihydropteroate (R03067, EC 2.5.1.15). Catalysed by dihydropteroate synthase: folP.
11) Dihydropteroate => Dihydrofolate. Reaction R02237.
12) Dihydrofolate <=> Tetrahydrofolate. Tetrahydrofolate + NAD+ <=> Dihydrofolate + NADH + H+ (R00936, EC 1.5.1.3). Catalysed by dihydrofolate reductase: folA (SNR28_11060); dihydromonapterin reductase / dihydrofolate reductase: folM (SNR28_08800). Alternatively: Tetrahydrofolate + NADP+ <=> Dihydrofolate + NADPH + H+ (R00939, EC 1.5.1.3). Catalysed by dihydrofolate reductase: folA; dihydromonapterin reductase / dihydrofolate reductase: folM.

Reaction sequence 3 (genes listed for only part of it)
1) GTP => (8S)-3',8-Cyclo-7,8-dihydroguanosine 5'-triphosphate. GTP + S-Adenosyl-L-methionine + Reduced acceptor <=> (8S)-3',8-Cyclo-7,8-dihydroguanosine 5'-triphosphate + 5'-Deoxyadenosine + L-Methionine + Acceptor (R09394, EC 4.1.99.22). Catalysed by GTP 3',8-cyclase: moaA (SNR28_20735).
2) (8S)-3',8-Cyclo-7,8-dihydroguanosine 5'-triphosphate => Precursor Z. (8S)-3',8-Cyclo-7,8-dihydroguanosine 5'-triphosphate + H2O <=> Precursor Z + Diphosphate (R11372, EC 4.6.1.17). Catalysed by cyclic pyranopterin monophosphate synthase: moaC (SNR28_20725).
3) Precursor Z => Molybdopterin. Precursor Z + 2 Thiocarboxy-[sulfur-carrier protein] <=> Molybdopterin + 2 Sulfur-carrier protein (R09395, EC 2.8.1.12). Catalysed by molybdopterin synthase catalytic subunit: moaE (SNR28_20715).
4) Molybdopterin => Adenylated molybdopterin. ATP + Molybdopterin <=> Diphosphate + Adenylated molybdopterin (R09726, EC 2.7.7.75). Catalysed by molybdopterin adenylyltransferase: moaB (SNR28_20730); molybdopterin adenylyltransferase: mog (SNR28_11565).
5) Adenylated molybdopterin => Molybdoenzyme molybdenum cofactor. Reaction R09735.

Further reactions
* GTP => 2,5-Diamino-6-(5-phospho-D-ribosylamino)pyrimidin-4(3H)-one. GTP + 4 H2O <=> Formate + 2,5-Diamino-6-(5-phospho-D-ribosylamino)pyrimidin-4(3H)-one + 2 Orthophosphate (R00425, EC 3.5.4.25). Catalysed by GTP cyclohydrolase II: ribA (SNR28_18905); 3,4-dihydroxy 2-butanone 4-phosphate synthase / GTP cyclohydrolase II: ribBA (SNR28_12960).
* 7,8-Dihydroneopterin 3'-triphosphate => 6-Pyruvoyltetrahydropterin. 7,8-Dihydroneopterin 3'-triphosphate <=> 6-Pyruvoyltetrahydropterin + Triphosphate (R04286, EC 4.2.3.12). Catalysed by 6-pyruvoyltetrahydropterin/6-carboxytetrahydropterin synthase: queD.
* 7,8-Dihydroneopterin 3'-triphosphate <=> 7,8-Dihydromonapterin 3'-triphosphate (R11082, EC 5.1.99.7). Catalysed by D-erythro-7,8-dihydroneopterin triphosphate epimerase: folX (SNR28_08810).
* 7,8-Dihydroneopterin => 7,8-Dihydroxanthopterin. 7,8-Dihydroneopterin + Oxygen <=> 7,8-Dihydroxanthopterin + Formate + Glycolaldehyde (R11037, EC 1.13.11.81). Catalysed by 7,8-dihydroneopterin aldolase/epimerase/oxygenase: folB.
* 7,8-Dihydroneopterin <=> 7,8-Dihydromonapterin (R11073, EC 5.1.99.8). Catalysed by 7,8-dihydroneopterin aldolase/epimerase/oxygenase: folB.
* 7,8-Dihydromonapterin => 5,6,7,8-Tetrahydromonapterin. 5,6,7,8-Tetrahydromonapterin + NADP+ <=> 7,8-Dihydromonapterin + NADPH + H+ (R11019, EC 1.5.1.50). Catalysed by dihydromonapterin reductase / dihydrofolate reductase: folM.
* Dihydrofolate <=> Folate. Dihydrofolate + NAD+ <=> Folate + NADH + H+ (R02235, EC 1.5.1.3). Catalysed by dihydrofolate reductase: folA.
* Folate => Tetrahydrofolate. Tetrahydrofolate + 2 NAD+ <=> Folate + 2 NADH + 2 H+ (R00937, EC 1.5.1.3). Catalysed by dihydrofolate reductase: folA.
* Folate => Tetrahydrofolate. Tetrahydrofolate + 2 NADP+ <=> Folate + 2 NADPH + 2 H+ (R00940, EC 1.5.1.3). Catalysed by dihydrofolate reductase: folA.
* Dihydrofolate <=> Folate. Dihydrofolate + NADP+ <=> Folate + NADPH + H+ (R02236, EC 1.5.1.3). Catalysed by dihydrofolate reductase: folA.
* 7,8-Dihydrobiopterin => Tetrahydrobiopterin. Tetrahydrobiopterin + NADP+ <=> 7,8-Dihydrobiopterin + NADPH + H+ (R11765, EC 1.5.1.3). Catalysed by dihydrofolate reductase: folA.
* Molybdoenzyme molybdenum cofactor => Cytidylyl molybdenum cofactor. Molybdoenzyme molybdenum cofactor + CTP <=> Cytidylyl molybdenum cofactor + Diphosphate (R11582, EC 2.7.7.76). Catalysed by molybdenum cofactor cytidylyltransferase: mocA (SNR28_00260).
* Chorismate => 4-Amino-4-deoxychorismate. Chorismate + L-Glutamine <=> 4-Amino-4-deoxychorismate + L-Glutamate (R01716, EC 2.6.1.85). Catalysed by para-aminobenzoate synthetase component I: pabB (SNR28_18715).
* 4-Amino-4-deoxychorismate => 4-Aminobenzoate. 4-Amino-4-deoxychorismate <=> 4-Aminobenzoate + Pyruvate (R05553, EC 4.1.3.38). Catalysed by 4-amino-4-deoxychorismate lyase: pabC (SNR28_14580).

Name of this pathway: Folate biosynthesis - Vibrio iocasae
KEGG pathway vic00790
Class: Metabolism > Metabolism of cofactors and vitamins

Modules complete in this genome
* PreQ1 biosynthesis, GTP => 7-Aminomethyl-7-deazaguanine (M00988)
